Regulon: SapurV1A.2002s0050 targets
Species: Salix purpurea
Database: PlantRegMap
Method: promoter motif matches that lie in conserved elements or pass the FunTFBS conservation filter

Targets with a functional binding site (FunTFBS) (30):
SapurV1A.0002s1250, SapurV1A.0012s0360, SapurV1A.0025s0240, SapurV1A.0028s0600, SapurV1A.0031s0500, SapurV1A.0057s0240, SapurV1A.0059s0360, SapurV1A.0075s0170, SapurV1A.0084s0120, SapurV1A.0091s0080, SapurV1A.0095s0580, SapurV1A.0144s0310, SapurV1A.0161s0160, SapurV1A.0279s0200, SapurV1A.0383s0010, SapurV1A.0403s0020, SapurV1A.0543s0280, SapurV1A.0574s0220, SapurV1A.0690s0010, SapurV1A.0708s0110, SapurV1A.0784s0140, SapurV1A.0870s0090, SapurV1A.0878s0020, SapurV1A.1313s0050, SapurV1A.1342s0030,
SapurV1A.1509s0020, SapurV1A.1596s0020, SapurV1A.1925s0040, SapurV1A.1994s0010, SapurV1A.3429s0010

Targets with a motif in a conserved element (92):
SapurV1A.0232s0050, SapurV1A.1030s0150, SapurV1A.0010s1110, SapurV1A.2591s0020, SapurV1A.0053s0860, SapurV1A.1576s0010, SapurV1A.0382s0200, SapurV1A.0569s0080, SapurV1A.0154s0230, SapurV1A.0762s0040, SapurV1A.0722s0100, SapurV1A.0918s0180, SapurV1A.1110s0030, SapurV1A.0436s0110, SapurV1A.1769s0020, SapurV1A.0080s0300, SapurV1A.0156s0190, SapurV1A.0018s0530, SapurV1A.0163s0240, SapurV1A.0027s0860, SapurV1A.0045s0500, SapurV1A.0072s0170, SapurV1A.0282s0240, SapurV1A.0694s0060, SapurV1A.0094s0480,
SapurV1A.1078s0130, SapurV1A.0034s0750, SapurV1A.0094s0240, SapurV1A.0083s0410, SapurV1A.0191s0050, SapurV1A.0082s0110, SapurV1A.0890s0020, SapurV1A.0091s0240, SapurV1A.1051s0020, SapurV1A.0042s0580, SapurV1A.0017s0510, SapurV1A.0251s0040, SapurV1A.0927s0030, SapurV1A.1685s0020, SapurV1A.0654s0010, SapurV1A.0130s0310, SapurV1A.3824s0010, SapurV1A.1183s0040, SapurV1A.0024s0500, SapurV1A.0435s0010, SapurV1A.1101s0020, SapurV1A.0090s0340, SapurV1A.2089s0010, SapurV1A.0073s0110, SapurV1A.1169s0040,
SapurV1A.0619s0110, SapurV1A.0144s0180, SapurV1A.0489s0020, SapurV1A.0475s0110, SapurV1A.0017s0640, SapurV1A.0029s0500, SapurV1A.5416s0020, SapurV1A.0228s0040, SapurV1A.0121s0100, SapurV1A.0566s0090, SapurV1A.0729s0040, SapurV1A.0684s0150, SapurV1A.0052s0900, SapurV1A.0077s0420, SapurV1A.1370s0060, SapurV1A.0216s0050, SapurV1A.0596s0010, SapurV1A.0163s0040, SapurV1A.0086s0670, SapurV1A.0046s0240, SapurV1A.0289s0060, SapurV1A.0807s0050, SapurV1A.0702s0080, SapurV1A.0137s0080, SapurV1A.0577s0060,
SapurV1A.0174s0020, SapurV1A.0788s0060, SapurV1A.3677s0020, SapurV1A.0117s0200, SapurV1A.0215s0370, SapurV1A.0384s0170, SapurV1A.0484s0220, SapurV1A.0731s0070, SapurV1A.1346s0050, SapurV1A.1262s0040, SapurV1A.0144s0330, SapurV1A.1760s0020, SapurV1A.0500s0050, SapurV1A.0418s0250, SapurV1A.0053s0620, SapurV1A.0009s1320, SapurV1A.0070s0180
